Mycolic acid biosynthesis in Amycolatopsis camponoti

Class: Lipid metabolism. Proteins placed by automatic annotation (unreviewed entries).

Member: enoyl-[acyl-carrier-protein] reductase (NADH) (EC 1.3.1.9). Genes: AA23TX_04278 (A0A6I8LTP9)
  a 2,3-saturated acyl-[ACP] + NAD(+) = a (2E)-enoyl-[ACP] + NADH + H(+) [RHEA:10240]
